Organism: Ruegeria pomeroyi DSS-3
Source: RPOM246200Cyc 24.0 (computationally predicted pathway/genome database)

Reaction steps:
1. 2 superoxide + 2 H+ => hydrogen peroxide + dioxygen (EC 1.15.1.1)
   enzyme: superoxide dismutase, encoded by SPO_RS11860
2. 2 hydrogen peroxide => 2 H2O + dioxygen (EC 1.11.1.6, 1.11.1.21)
   enzyme: catalase peroxidase, encoded by SPO_RS20080

Genes (2): SPO_RS11860, SPO_RS20080

Pathway name: superoxide radicals degradation

Identifier: DETOX1-PWY
Synonyms: removal of superoxide radicals
Pathway class: Reactive Oxygen Species Degradation
Part of: reactive oxygen species degradation
Evidence: computational
